RNA > regulation of transcription > Aux/IAA family
Eucalyptus grandis, MapMan bin assignment (MapMan 3, Phytozome 201)

Identifier: 27.3.40
Parent bin: RNA > regulation of transcription

Genes assigned to this bin (24):
EUGRSUZ_F02578, EUGRSUZ_L01933, LOC104414090, LOC104414421, LOC104414583, LOC104415313, LOC104415430, LOC104415431, LOC104423072, LOC104423134, LOC104424615, LOC104425226, LOC104426620, LOC104426621, LOC104433157, LOC104436630, LOC104436816, LOC104437026, LOC104437399, LOC104437805, LOC104449204, LOC104449896, LOC104449923, LOC104456138
